One subsystem of EMBL GEMs Mesorhizobium australicum B5P, a genome-scale metabolic model of Mesorhizobium australicum B5P: 144 reactions and 132 genes (part 1 of 2).
The model file names no subsystems; reactions are grouped by the subsystem or pathway that their identifiers have in BiGG, VMH, KEGG or MetaCyc, so a group may be only a fragment of its pathway.

1. 2-Acyl-sn-glycero-3-phosphoethanolamine (n-C12:0) transporter via facilitated diffusion (periplasm)
   2-Acyl-sn-glycero-3-phosphoethanolamine (n-C12:0) [periplasm] -> 2-Acyl-sn-glycero-3-phosphoethanolamine (n-C12:0) [cytosol]

2. 2-Acyl-sn-glycero-3-phosphoethanolamine (n-C14:0) transporter via facilitated diffusion (periplasm)
   2-Acyl-sn-glycero-3-phosphoethanolamine (n-C14:0) [periplasm] -> 2-Acyl-sn-glycero-3-phosphoethanolamine (n-C14:0) [cytosol]

3. 2-Acyl-sn-glycero-3-phosphoethanolamine (n-C14:1) transporter via facilitated diffusion (periplasm)
   2-Acyl-sn-glycero-3-phosphoethanolamine (n-C14:1) [periplasm] -> 2-Acyl-sn-glycero-3-phosphoethanolamine (n-C14:1) [cytosol]

4. 2-Acyl-sn-glycero-3-phosphoethanolamine (n-C16:1) transporter via facilitated diffusion (periplasm)
   2-Acyl-sn-glycero-3-phosphoethanolamine (n-C16:1) [periplasm] -> 2-Acyl-sn-glycero-3-phosphoethanolamine (n-C16:1) [cytosol]

5. 2-Acyl-sn-glycero-3-phosphoethanolamine (n-C18:1) transporter via facilitated diffusion (periplasm)
   2-Acyl-sn-glycero-3-phosphoethanolamine (n-C18:1) [periplasm] -> 2-Acyl-sn-glycero-3-phosphoethanolamine (n-C18:1) [cytosol]

6. 2-Acyl-sn-glycero-3-phosphoglycerol (n-C12:0) transporter via facilitated diffusion (periplasm)
   2-Acyl-sn-glycero-3-phosphoglycerol (n-C12:0) [periplasm] -> 2-Acyl-sn-glycero-3-phosphoglycerol (n-C12:0) [cytosol]

7. 2-Acyl-sn-glycero-3-phosphoglycerol (n-C14:0) transporter via facilitated diffusion (periplasm)
   2-Acyl-sn-glycero-3-phosphoglycerol (n-C14:0) [periplasm] -> 2-Acyl-sn-glycero-3-phosphoglycerol (n-C14:0) [cytosol]

8. 2-Acyl-sn-glycero-3-phosphoglycerol (n-C14:1) transporter via facilitated diffusion (periplasm)
   2-Acyl-sn-glycero-3-phosphoglycerol (n-C14:1) [periplasm] -> 2-Acyl-sn-glycero-3-phosphoglycerol (n-C14:1) [cytosol]

9. 2-Acyl-sn-glycero-3-phosphoglycerol (n-C16:0) transporter via facilitated diffusion (periplasm)
   2-Acyl-sn-glycero-3-phosphoglycerol (n-C16:0) [periplasm] -> 2-Acyl-sn-glycero-3-phosphoglycerol (n-C16:0) [cytosol]

10. 2-Acyl-sn-glycero-3-phosphoglycerol (n-C16:1) transporter via facilitated diffusion (periplasm)
   2-Acyl-sn-glycero-3-phosphoglycerol (n-C16:1) [periplasm] -> 2-Acyl-sn-glycero-3-phosphoglycerol (n-C16:1) [cytosol]

11. 2-Acyl-sn-glycero-3-phosphoglycerol (n-C18:0) transporter via facilitated diffusion (periplasm)
   2-Acyl-sn-glycero-3-phosphoglycerol (n-C18:0) [periplasm] -> 2-Acyl-sn-glycero-3-phosphoglycerol (n-C18:0) [cytosol]

12. 2-Acyl-sn-glycero-3-phosphoglycerol (n-C18:1) transporter via facilitated diffusion (periplasm)
   2-Acyl-sn-glycero-3-phosphoglycerol (n-C18:1) [periplasm] -> 2-Acyl-sn-glycero-3-phosphoglycerol (n-C18:1) [cytosol]

13. 2DHGLCNkt tpp
   H+ [periplasm] + 2-Dehydro-D-gluconate [periplasm] -> H+ [cytosol] + 2-Dehydro-D-gluconate [cytosol]

14. H+/Isovalerate symport (periplasm)
   H+ [periplasm] + 3-Methylbutanoic acid [periplasm] -> H+ [cytosol] + 3-Methylbutanoic acid [cytosol]
   Genes: WP_085465641.1

15. Na+/Isovalerate symport (periplasm)
   Sodium [periplasm] + 3-Methylbutanoic acid [periplasm] -> Sodium [cytosol] + 3-Methylbutanoic acid [cytosol]
   Genes: WP_085465641.1

16. 3OXOADPt LPAREN pp RPAREN
   H+ [periplasm] + 3-Oxoadipate [periplasm] <-> H+ [cytosol] + 3-Oxoadipate [cytosol]
   Genes: WP_085467513.1

17. 4 hydroxyphenylacetate transport in via proton symport periplasm
   H+ [periplasm] + 4-Hydroxyphenylacetate [periplasm] -> H+ [cytosol] + 4-Hydroxyphenylacetate [cytosol]
   Genes: WP_085466381.1 or WP_085466817.1

18. Acetate reversible transport via proton symport (periplasm)
   Acetate [periplasm] + H+ [periplasm] <-> Acetate [cytosol] + H+ [cytosol]
   Genes: WP_085465641.1

19. Na+/Acetate symport (periplasm)
   Acetate [periplasm] + Sodium [periplasm] <-> Acetate [cytosol] + Sodium [cytosol]
   Genes: WP_085465641.1

20. Adenosine transport in via proton symport (periplasm)
   Adenosine [periplasm] + H+ [periplasm] <-> Adenosine [cytosol] + H+ [cytosol]

21. L-alanine transport via ABC system (periplasm)
   ATP [cytosol] + H2O [cytosol] + L-Alanine [periplasm] -> ADP [cytosol] + L-Alanine [cytosol] + H+ [cytosol] + Phosphate [cytosol]
   Genes: (WP_085462788.1 and WP_085466202.1 and WP_085467211.1 and WP_085467212.1 and WP_085467214.1) or (WP_085466201.1 and WP_085467211.1 and WP_085467212.1 and WP_085467213.1 and WP_085467214.1) or (WP_085466202.1 and WP_085467211.1 and WP_085467212.1 and WP_085467214.1 and WP_085467510.1) or (WP_085467211.1 and WP_085467212.1 and WP_085467213.1 and WP_085467214.1 and WP_085467510.1)

22. D-alanyl-D-alanine (DalaDala) transport via ABC system (periplasm)
   ATP [cytosol] + H2O [cytosol] + D-Alanyl-D-alanine [periplasm] -> ADP [cytosol] + D-Alanyl-D-alanine [cytosol] + H+ [cytosol] + Phosphate [cytosol]
   Genes: (WP_085462553.1 and WP_085464204.1 and WP_085464205.1 and WP_085464206.1 and WP_085466576.1) or (WP_085462553.1 and WP_085464204.1 and WP_085464205.1 and WP_085466576.1 and WP_085466630.1) or (WP_085462892.1 and WP_085464056.1 and WP_085464059.1 and WP_085464060.1 and WP_085464061.1) or (WP_085464056.1 and WP_085464057.1 and WP_085464059.1 and WP_085464060.1 and WP_085464061.1)

23. L-alanine transport in via sodium symport (periplasm)
   L-Alanine [periplasm] + Sodium [periplasm] -> L-Alanine [cytosol] + Sodium [cytosol]
   Genes: WP_085463938.1

24. L-arginine transport via ABC system (periplasm), EC 3.6.3.21
   ATP [cytosol] + H2O [cytosol] + L-Arginine [periplasm] -> ADP [cytosol] + L-Arginine [cytosol] + H+ [cytosol] + Phosphate [cytosol]
   Genes: (WP_085463019.1 and WP_085465320.1 and WP_085467490.1 and WP_085467717.1) or (WP_085464918.1 and WP_085464919.1 and WP_085464920.1 and WP_085464921.1)

25. Arginine/ornithine antiporter (periplasm)
   Ornithine [cytosol] + L-Arginine [periplasm] <-> L-Arginine [cytosol] + Ornithine [periplasm]
   Genes: WP_085465214.1

26. Ornithine transport via ABC system (periplasm), EC 3.6.3.21
   ATP [cytosol] + H2O [cytosol] + Ornithine [periplasm] -> ADP [cytosol] + H+ [cytosol] + Ornithine [cytosol] + Phosphate [cytosol]
   Genes: WP_085463019.1 and WP_085465320.1 and WP_085467490.1 and WP_085467717.1

27. L-aspartate transport via ABC system (periplasm), EC 3.6.3.21
   ATP [cytosol] + H2O [cytosol] + L-Aspartate [periplasm] -> ADP [cytosol] + L-Aspartate [cytosol] + H+ [cytosol] + Phosphate [cytosol]
   Genes: WP_085464918.1 and WP_085464919.1 and WP_085464920.1 and WP_085464921.1

28. L-aspartate transport in via proton symport (periplasm)
   L-Aspartate [periplasm] + H+ [periplasm] -> L-Aspartate [cytosol] + H+ [cytosol]
   Genes: WP_085466516.1

29. Butanesulfonate transport via ABC system (periplasm)
   ATP [cytosol] + H2O [cytosol] + Butanesulfonate [periplasm] -> ADP [cytosol] + Butanesulfonate [cytosol] + H+ [cytosol] + Phosphate [cytosol]

30. Butyrate transport via proton symport, reversible (periplasm)
   Butyrate (n-C4:0) [periplasm] + H+ [periplasm] <-> Butyrate (n-C4:0) [cytosol] + H+ [cytosol]
   Genes: WP_085465641.1

31. Butyrate transport via sodium symport (periplasm)
   Butyrate (n-C4:0) [periplasm] + Sodium [periplasm] -> Butyrate (n-C4:0) [cytosol] + Sodium [cytosol]
   Genes: WP_085465641.1

32. Benzaldehyde transport in via proton symport (periplasm)
   H+ [periplasm] + Benzaldehyde [periplasm] -> H+ [cytosol] + Benzaldehyde [cytosol]

33. Calcium transport via ABC system (periplasm), EC 3.6.3.8
   ATP [cytosol] + H2O [cytosol] + Calcium [periplasm] -> ADP [cytosol] + Calcium [cytosol] + H+ [cytosol] + Phosphate [cytosol]
   Genes: WP_085463683.1

34. L-Cysteinylglycine (Cys-Gly) transport via ABC system (periplasm)
   ATP [cytosol] + H2O [cytosol] + Cys-Gly [periplasm] -> ADP [cytosol] + Cys-Gly [cytosol] + H+ [cytosol] + Phosphate [cytosol]
   Genes: (WP_085462892.1 and WP_085464056.1 and WP_085464059.1 and WP_085464060.1 and WP_085464061.1) or (WP_085464056.1 and WP_085464057.1 and WP_085464059.1 and WP_085464060.1 and WP_085464061.1)

35. CO2 transporter via diffusion (periplasm)
   CO2 [periplasm] <-> CO2 [cytosol]
   Genes: none (spontaneous)

36. Conyferyl alcohol transport via diffusion   periplasm
   Coniferol [periplasm] <-> Coniferol [cytosol]

37. L-carnitine outward transport (H+ antiport)
   L-Carnitine [periplasm] + H+ [periplasm] <-> L-Carnitine [cytosol] + H+ [cytosol]
   Genes: WP_085467513.1

38. Cytidine transport in via proton symport (periplasm)
   Cytidine [periplasm] + H+ [periplasm] <-> Cytidine [cytosol] + H+ [cytosol]

39. D-alanine transport in via proton symport (periplasm)
   D-Alanine [periplasm] + H+ [periplasm] -> D-Alanine [cytosol] + H+ [cytosol]

40. D-arabinose transport via proton antiport (periplasm)
   H+ [periplasm] + D Arabinose [cytosol] -> H+ [cytosol] + D Arabinose [periplasm]
   Genes: WP_085466559.1 or WP_085467307.1

41. 1-deoxy-d-xyluose transport
   H+ [periplasm] + 1-deoxy-D-xylulose [periplasm] -> 1-deoxy-D-xylulose [cytosol] + H+ [cytosol]

42. Ethanesulfonate transport via ABC system (periplasm)
   ATP [cytosol] + H2O [cytosol] + Ethanesulfonate [periplasm] -> ADP [cytosol] + Ethanesulfonate [cytosol] + H+ [cytosol] + Phosphate [cytosol]
   Genes: (WP_085462902.1 and WP_085464687.1 and WP_085464688.1) or (WP_085463789.1 and WP_085465885.1 and WP_085467138.1)

43. Ethanol reversible transport via diffusion (periplasm)
   Ethanol [periplasm] <-> Ethanol [cytosol]
   Genes: none (spontaneous)

44. Iron (II) transport via ABC system (GTP) (periplasm)
   GTP [cytosol] + H2O [cytosol] + Fe2+ [periplasm] -> Fe2+ [cytosol] + GDP [cytosol] + H+ [cytosol] + Phosphate [cytosol]
   Genes: WP_085466948.1

45. Iron (III) transport via ABC system (GTP) (periplasm)
   GTP [cytosol] + H2O [cytosol] + Fe3+ [periplasm] -> Fe3+ [cytosol] + GDP [cytosol] + H+ [cytosol] + Phosphate [cytosol]
   Genes: WP_085466948.1

46. Enterochelin transport (secretion)
   Enterochelin [cytosol] + H+ [periplasm] -> H+ [cytosol] + Enterochelin [periplasm]

47. Sn-glycerol-3-phosphocholine transport via ABC system (periplasm)
   ATP [cytosol] + H2O [cytosol] + Sn-Glycero-3-phosphocholine [periplasm] -> ADP [cytosol] + Sn-Glycero-3-phosphocholine [cytosol] + H+ [cytosol] + Phosphate [cytosol]
   Genes: WP_085465993.1 and WP_085465994.1 and WP_085465995.1 and WP_085465996.1

48. Sn-glycerol-3-phosphoethanolamine transport via ABC system (periplasm)
   ATP [cytosol] + H2O [cytosol] + Sn-Glycero-3-phosphoethanolamine [periplasm] -> ADP [cytosol] + Sn-Glycero-3-phosphoethanolamine [cytosol] + H+ [cytosol] + Phosphate [cytosol]
   Genes: WP_085465993.1 and WP_085465994.1 and WP_085465995.1 and WP_085465996.1

49. Sn-glycerol-3-phosphoglycerol transport via ABC system (periplasm)
   ATP [cytosol] + H2O [cytosol] + Glycerophosphoglycerol [periplasm] -> ADP [cytosol] + Glycerophosphoglycerol [cytosol] + H+ [cytosol] + Phosphate [cytosol]
   Genes: WP_085465993.1 and WP_085465994.1 and WP_085465995.1 and WP_085465996.1

50. Sn-glycerol-3-phosphoethanolamine transport via ABC system (periplasm)
   ATP [cytosol] + H2O [cytosol] + Sn-Glycero-3-phospho-1-inositol [periplasm] -> ADP [cytosol] + Sn-Glycero-3-phospho-1-inositol [cytosol] + H+ [cytosol] + Phosphate [cytosol]
   Genes: WP_085465993.1 and WP_085465994.1 and WP_085465995.1 and WP_085465996.1

51. Sn-glycerol-3-phosphoserine transport via ABC system (periplasm)
   ATP [cytosol] + H2O [cytosol] + Glycerophosphoserine [periplasm] -> ADP [cytosol] + Glycerophosphoserine [cytosol] + H+ [cytosol] + Phosphate [cytosol]
   Genes: WP_085465993.1 and WP_085465994.1 and WP_085465995.1 and WP_085465996.1

52. D-galactose transport via ABC system (periplasm), EC 3.6.3.17
   ATP [cytosol] + H2O [cytosol] + D-Galactose [periplasm] -> ADP [cytosol] + D-Galactose [cytosol] + H+ [cytosol] + Phosphate [cytosol]
   Genes: (WP_085463929.1 and WP_085463930.1 and WP_085467079.1) or (WP_085463927.1 and WP_085463928.1 and WP_085463929.1 and WP_085463930.1) or (WP_085463927.1 and WP_085463928.1 and WP_085463930.1 and WP_085464562.1)

53. D-galacturonate transport via proton symport, reversible (periplasm)
   D-Galacturonate [periplasm] + H+ [periplasm] <-> D-Galacturonate [cytosol] + H+ [cytosol]
   Genes: WP_085463738.1

54. D-glucose transport via ABC system (periplasm), EC 3.6.3.17
   ATP [cytosol] + H2O [cytosol] + D-Glucose [periplasm] -> ADP [cytosol] + D-Glucose [cytosol] + H+ [cytosol] + Phosphate [cytosol]
   Genes: WP_085467041.1 and WP_085467042.1 and WP_085467043.1 and WP_085467044.1

55. D-glucuronate transport via proton symport, reversible (periplasm)
   D-Glucuronate [periplasm] + H+ [periplasm] <-> D-Glucuronate [cytosol] + H+ [cytosol]
   Genes: WP_085463738.1

56. L-glutamate transport via ABC system (periplasm), EC 3.6.3.21
   ATP [cytosol] + H2O [cytosol] + L-Glutamate [periplasm] -> ADP [cytosol] + L-Glutamate [cytosol] + H+ [cytosol] + Phosphate [cytosol]
   Genes: WP_085464918.1 and WP_085464919.1 and WP_085464920.1 and WP_085464921.1

57. L-glutamate transport via proton symport, reversible (periplasm)
   L-Glutamate [periplasm] + H+ [periplasm] <-> L-Glutamate [cytosol] + H+ [cytosol]
   Genes: WP_085466516.1

58. Glycine betaine transport via ABC system (periplasm)
   ATP [cytosol] + H2O [cytosol] + Glycine betaine [periplasm] -> ADP [cytosol] + Glycine betaine [cytosol] + H+ [cytosol] + Phosphate [cytosol]
   Genes: WP_085466098.1 and WP_085466099.1 and WP_085466100.1

59. Glycine betaine transport via proton symport (periplasm)
   Glycine betaine [periplasm] + H+ [periplasm] -> Glycine betaine [cytosol] + H+ [cytosol]
   Genes: WP_085467513.1

60. Sn-Glycerol 2-phosphate transport via ABC system (periplasm)
   ATP [cytosol] + H2O [cytosol] + Glycerol 2-phosphate [periplasm] -> ADP [cytosol] + Glycerol 2-phosphate [cytosol] + H+ [cytosol] + Phosphate [cytosol]
   Genes: WP_085465993.1 and WP_085465994.1 and WP_085465995.1 and WP_085465996.1

61. Sn-Glycerol 3-phosphate transport via ABC system (periplasm), EC 3.6.3.20
   ATP [cytosol] + H2O [cytosol] + Glycerol 3-phosphate [periplasm] -> ADP [cytosol] + Glycerol 3-phosphate [cytosol] + H+ [cytosol] + Phosphate [cytosol]
   Genes: WP_085465993.1 and WP_085465994.1 and WP_085465995.1 and WP_085465996.1

62. Glycerol transport via channel (periplasm)
   Glycerol [cytosol] <-> Glycerol [periplasm]
   Genes: none (spontaneous)

63. Glycine transport in via sodium symport (periplasm)
   Glycine [periplasm] + Sodium [periplasm] -> Glycine [cytosol] + Sodium [cytosol]
   Genes: WP_085463938.1

64. Reduced glutathione via ABC system (periplasm)
   ATP [cytosol] + H2O [cytosol] + Reduced glutathione [periplasm] -> ADP [cytosol] + Reduced glutathione [cytosol] + H+ [cytosol] + Phosphate [cytosol]
   Genes: (WP_085462635.1 and WP_085462895.1 and WP_085463633.1 and WP_085465747.1) or (WP_085462895.1 and WP_085462896.1 and WP_085463633.1 and WP_085465747.1) or (WP_085462895.1 and WP_085463633.1 and WP_085465745.1 and WP_085465747.1) or (WP_085462895.1 and WP_085463633.1 and WP_085465747.1 and WP_085466572.1)

65. H2O transport via diffusion (periplasm)
   H2O [periplasm] <-> H2O [cytosol]
   Genes: WP_085467416.1 (can also be spontaneous)

66. Hexanoate transport via proton symport, reversible (periplasm)
   H+ [periplasm] + Hexanoate (n-C6:0) [periplasm] <-> H+ [cytosol] + Hexanoate (n-C6:0) [cytosol]

67. L-histidine transport via ABC system (periplasm), EC 3.6.3.21
   ATP [cytosol] + H2O [cytosol] + L-Histidine [periplasm] -> ADP [cytosol] + H+ [cytosol] + L-Histidine [cytosol] + Phosphate [cytosol]
   Genes: WP_085464918.1 and WP_085464919.1 and WP_085464920.1 and WP_085464921.1

68. L-isoleucine transport via ABC system (periplasm)
   ATP [cytosol] + H2O [cytosol] + L-Isoleucine [periplasm] -> ADP [cytosol] + H+ [cytosol] + L-Isoleucine [cytosol] + Phosphate [cytosol]
   Genes: (WP_085464918.1 and WP_085464919.1 and WP_085464920.1 and WP_085464921.1) or (WP_085462788.1 and WP_085466202.1 and WP_085467211.1 and WP_085467212.1 and WP_085467214.1) or (WP_085462822.1 and WP_085466203.1 and WP_085466401.1 and WP_085466790.1 and WP_085467475.1) or (WP_085463232.1 and WP_085467209.1 and WP_085467211.1 and WP_085467212.1 and WP_085467214.1) or (WP_085463835.1 and WP_085467211.1 and WP_085467212.1 and WP_085467213.1 and WP_085467214.1) or (WP_085466201.1 and WP_085467211.1 and WP_085467212.1 and WP_085467213.1 and WP_085467214.1) or (WP_085466202.1 and WP_085467211.1 and WP_085467212.1 and WP_085467214.1 and WP_085467510.1) or (WP_085467211.1 and WP_085467212.1 and WP_085467213.1 and WP_085467214.1 and WP_085467510.1)

69. Isethionate transport via ABC system (periplasm)
   ATP [cytosol] + H2O [cytosol] + Isethionic acid [periplasm] -> ADP [cytosol] + H+ [cytosol] + Isethionic acid [cytosol] + Phosphate [cytosol]
   Genes: (WP_085462902.1 and WP_085464687.1 and WP_085464688.1) or (WP_085463789.1 and WP_085465885.1 and WP_085467138.1)

70. KDO(2)-lipid IV A transport via ABC system (periplasm)
   ATP [cytosol] + H2O [cytosol] + KDO(2)-lipid IV(A) [cytosol] -> ADP [cytosol] + H+ [cytosol] + Phosphate [cytosol] + KDO(2)-lipid IV(A) [periplasm]
   Genes: WP_085467524.1

71. L-leucine transport via ABC system (periplasm)
   ATP [cytosol] + H2O [cytosol] + L-Leucine [periplasm] -> ADP [cytosol] + H+ [cytosol] + L-Leucine [cytosol] + Phosphate [cytosol]
   Genes: (WP_085464918.1 and WP_085464919.1 and WP_085464920.1 and WP_085464921.1) or (WP_085467211.1 and WP_085467212.1 and WP_085467213.1 and WP_085467214.1) or (WP_085462788.1 and WP_085466202.1 and WP_085467211.1 and WP_085467212.1 and WP_085467214.1) or (WP_085462788.1 and WP_085467211.1 and WP_085467212.1 and WP_085467213.1 and WP_085467214.1) or (WP_085462822.1 and WP_085466203.1 and WP_085466401.1 and WP_085466790.1 and WP_085467475.1) or (WP_085463232.1 and WP_085467209.1 and WP_085467211.1 and WP_085467212.1 and WP_085467214.1) or (WP_085463835.1 and WP_085467211.1 and WP_085467212.1 and WP_085467213.1 and WP_085467214.1) or (WP_085466201.1 and WP_085467211.1 and WP_085467212.1 and WP_085467213.1 and WP_085467214.1) or (WP_085466202.1 and WP_085467211.1 and WP_085467212.1 and WP_085467214.1 and WP_085467510.1) or (WP_085467211.1 and WP_085467212.1 and WP_085467213.1 and WP_085467214.1 and WP_085467510.1)

72. Methanol reversible transport via diffusion (periplasm)
   Methanol [periplasm] <-> Methanol [cytosol]
   Genes: none (spontaneous)

73. L-methionine transport via ABC system (periplasm)
   ATP [cytosol] + H2O [cytosol] + L-Methionine [periplasm] -> ADP [cytosol] + H+ [cytosol] + L-Methionine [cytosol] + Phosphate [cytosol]
   Genes: WP_085464918.1 and WP_085464919.1 and WP_085464920.1 and WP_085464921.1

74. Methanesulfonate transport via ABC system (periplasm)
   ATP [cytosol] + H2O [cytosol] + Methanesulfonate [periplasm] -> ADP [cytosol] + H+ [cytosol] + Methanesulfonate [cytosol] + Phosphate [cytosol]
   Genes: (WP_085462902.1 and WP_085464687.1 and WP_085464688.1) or (WP_085463789.1 and WP_085465885.1 and WP_085467138.1)

75. Nitrate transport via ABC system (periplasm), EC 3.6.3.26
   ATP [cytosol] + H2O [cytosol] + Nitrate [periplasm] -> ADP [cytosol] + H+ [cytosol] + Nitrate [cytosol] + Phosphate [cytosol]
   Genes: WP_085466189.1 and WP_085466191.1

76. Oxalate:Formate antiporter (periplasm)
   Formate [cytosol] + Oxalate [periplasm] <-> Oxalate [cytosol] + Formate [periplasm]

Subsystem: Transport, Inner Membrane